Organism: Tarenaya hassleriana
Source: PlantRegMap
Method: promoter motif matches that lie in conserved elements or pass the FunTFBS conservation filter

Targets with a functional binding site (FunTFBS) (26):
LOC104803571, LOC104805091, LOC104819462, LOC104819195, LOC104816451, LOC104819882, LOC104808126, LOC104808069, LOC104808745, LOC104819044, LOC104799832, LOC104808352, LOC104804361, LOC104810499, LOC104826990, LOC104811860, LOC104814352, LOC104819799, LOC104811981, LOC104816393, LOC104825591, LOC104818192, LOC104812474, LOC104820142, LOC104808743,
LOC104814769

Targets with a motif in a conserved element (144):
LOC104818095, LOC104819396, LOC104817177, LOC104810860, LOC104814235, LOC104813658, LOC104813026, LOC104825685, LOC104821670, LOC104807489, LOC104817496, LOC104808063, LOC104813517, LOC104803559, LOC104826164, LOC104804002, LOC104819884, LOC104817447, LOC104818071, LOC104816147, LOC104818331, LOC104813695, LOC104811533, LOC104802742, LOC104811445,
LOC104821976, LOC104814586, LOC104811978, LOC104812269, LOC104814883, LOC104808689, LOC104822197, LOC104819867, LOC104802800, LOC104824673, LOC104821108, LOC104812712, LOC104817315, LOC104802350, LOC104820981, LOC104818123, LOC104817454, LOC104817217, LOC104827067, TRNAD-GUC, LOC104812186, LOC104802247, LOC104823055, LOC104811840, LOC104802831,
LOC104826544, LOC104817832, LOC104815177, LOC104815997, LOC104826942, LOC104803704, LOC104799313, LOC104818614, LOC104815236, LOC104799399, LOC104814680, LOC104826784, LOC104817814, LOC104800904, LOC104817430, LOC104802534, LOC104817429, LOC104826237, LOC104811237, LOC104817086, LOC104813964, LOC104819813, LOC104814464, LOC104824045, LOC104812837,
LOC104803661, LOC104821584, LOC104825311, LOC104808900, LOC104820157, LOC104808081, LOC104821855, LOC104802053, LOC104826213, LOC104805678, LOC104810127, LOC104809538, LOC104823404, TRNAV-AAC, LOC104822847, LOC104827758, LOC104808651, LOC104803108, LOC104826445, LOC104808178, LOC104805956, LOC104810882, LOC104825507, LOC104814090, LOC104816589,
LOC104823839, LOC104813826, LOC104806188, LOC104819006, LOC104821966, LOC104819410, LOC104808147, LOC104821594, LOC104815251, LOC104826112, LOC104812767, LOC104826455, LOC104805208, LOC104808650, LOC104799310, LOC104809541, LOC104801462, LOC104802077, LOC104810025, LOC104822454, LOC104821355, LOC104818116, LOC104798669, LOC104805413, LOC104813308,
LOC104823775, LOC104822765, LOC104816661, LOC104813295, LOC104813431, LOC104802240, LOC104823172, TRNAE-CUC, LOC104827558, LOC104821354, LOC104823640, LOC104808059, LOC104798556, LOC104802932, LOC104801967, LOC104826907, TRNAM-CAU, LOC104800925, LOC104827080

Regulon: LOC104811390 targets
Product: auxin response factor 5
